Gut microbiome atlas model msp_0536: Fatty Acid Degradation
Organism: unclassified Clostridiales 5 (metagenomic species pangenome msp_0536)
10 reactions.
The model file names no subsystems; reactions are grouped by the subsystem or pathway that their identifiers have in BiGG, VMH, KEGG or MetaCyc, so a group may be only a fragment of its pathway.

reaction | equation | compartment | EC | gene rule | PMID
rxn00946: Palmitoyl-CoA:oxygen 2-oxidoreductase | FADH2 + (2E)-Hexadecenoyl-CoA => FAD + Palmitoyl-CoA | cytosol | 1.3.3.6, 1.3.99.3, 1.3.99.13, 1.3.99.- | - | -
rxn02167: (S)-3-Hydroxybutanoyl-CoA hydro-lyase | (S)-3-Hydroxybutyryl-CoA <=> H2O + Crotonyl-CoA | cytosol | 4.2.1.17 | - | -
rxn00872: Butanoyl-CoA:oxygen 2-oxidoreductase | Crotonyl-CoA + FADH2 => FAD + Butyryl-CoA | cytosol | 1.3.3.6, 1.3.99.2, 1.3.99.3, 1.3.99.- | - | -
rxn02679: Octanoyl-CoA:oxygen 2-oxidoreductase | FADH2 + (2E)-Octenoyl-CoA => FAD + Octanoyl-CoA | cytosol | 1.3.3.6, 1.3.99.3, 1.3.99.13, 1.3.99.- | - | -
rxn02720: Lauroyl-CoA:(acceptor) 2,3-oxidoreductase | FADH2 + (2E)-Dodecenoyl-CoA => FAD + Lauroyl-CoA | cytosol | 1.3.3.6, 1.3.99.3, 1.3.99.13, 1.3.99.- | - | -
rxn02803: Tetradecanoyl-CoA:(acceptor) 2,3-oxidoreductase | FADH2 + (2E)-Tetradecenoyl-CoA => FAD + Myristoyl-CoA | cytosol | 1.3.3.6, 1.3.99.3, 1.3.99.13, 1.3.99.- | - | -
rxn03251: Hexanoyl-CoA:(acceptor) 2,3-oxidoreductase | FADH2 + (2E)-Hexenoyl-CoA => FAD + Hexanoyl-CoA | cytosol | 1.3.3.6, 1.3.99.2, 1.3.99.3, 1.3.99.13, 1.3.99.- | - | -
rxn03253: Decanoyl-CoA:(acceptor) 2,3-oxidoreductase | FADH2 + (2E)-Decenoyl-CoA => FAD + Decanoyl-CoA | cytosol | 1.3.3.6, 1.3.99.3, 1.3.99.13, 1.3.99.- | - | -
rxn05871: primary_alcohol:NAD+ oxidoreductase | NADH + H+ + RCHO => NAD + 1-Alcohol | cytosol | 1.1.1.1, 1.1.1.71 | - | -
rxn06071: Rubredoxin:NAD+ oxidoreductase | NAD + Reduced rubredoxin <=> NADH + H+ + Oxidized rubredoxin | cytosol | 1.18.1.1, 1.18.1.4 | - | -